Pathway: Sulfur relay system - Cobetia marina
KEGG pathway cmai04122
Organism: Cobetia marina (Prokaryotes > Bacteria > other Gammaproteobacteria > Cobetia)
Projected from a reference pathway through KEGG orthologs, so not all of it need apply to this organism.
Class: Genetic Information Processing > Folding, sorting and degradation

Interactions and regulation (reference wiring, genes placed by orthology):
- BFX80_02755 [iscS] activates BFX80_12635 [TST]/BFX80_05785 [TST].
- BFX80_02755 [iscS] activates BFX80_14245 [tusA]/BFX80_02410 [tusA].
- BFX80_14245 [tusA]/BFX80_02410 [tusA] activates BFX80_11215 [tusD].
- BFX80_11215 [tusD] activates BFX80_11210 [tusC] and BFX80_11200 [tusE].
- BFX80_11200 [tusE] activates BFX80_03590 [mnmA] by binding.
- BFX80_02755 [iscS] activates BFX80_13850 [moeB].
- BFX80_11205 [tusB] activates BFX80_11210 [tusC].

Genes:
- BFX80_02755: IscS subfamily cysteine desulfurase [K04487; EC 2.8.1.7]
- BFX80_12635: thiosulfate sulfurtransferase [K01011; EC 2.8.1.1, 2.8.1.2]
- BFX80_05785: thiosulfate sulfurtransferase [K01011; EC 2.8.1.1, 2.8.1.2]
- BFX80_14245: sulfurtransferase TusA [K04085; EC 2.8.1.-]
- BFX80_02410: response regulator SirA [K04085; EC 2.8.1.-]
- BFX80_11205: hypothetical protein [K07237]
- BFX80_11210: sulfurtransferase TusC [K07236]
- BFX80_11215: sulfurtransferase TusD [K07235; EC 2.8.1.-]
- BFX80_11200: sulfurtransferase TusE [K11179; EC 2.8.1.-]
- BFX80_03590: tRNA 2-thiouridine(34) synthase MnmA [K00566; EC 2.8.1.13]
- BFX80_05400: cyclic pyranopterin phosphate synthase MoaA [K03639; EC 4.1.99.22]
- BFX80_13850: molybdopterin-synthase adenylyltransferase MoeB [K21029; EC 2.7.7.80]
- BFX80_05390: molybdenum cofactor biosynthesis protein C [K03637; EC 4.6.1.17]
- BFX80_09465: molybdenum cofactor biosynthesis protein B [K03638; EC 2.7.7.75]
- BFX80_16790: thiamine biosynthesis protein ThiS [K03154]
